Phenylacetate degradation in Streptomyces yokosukanensis

Class: Aromatic compound metabolism. Proteins placed by automatic annotation (unreviewed entries).

Member: phenylacetate--CoA ligase (EC 6.2.1.30). Genes: AQI95_13380 (A0A101P6N8)
  2-phenylacetate + ATP + CoA = phenylacetyl-CoA + AMP + diphosphate [RHEA:20956]
